Core tetrapyrrole biosynthesis in Cucumis sativus

Organism: Cucumis sativus. PlantSEED functional roles with their genes and reactions; genes were assigned by protein similarity to curated Arabidopsis enzymes.

Porphobilinogen synthase (EC 4.2.1.24)
  genes: Cucsa.088610.1
  2 5-Aminolevulinate => 2 H2O + H+ + Porphobilinogen
Porphobilinogen deaminase (EC 2.5.1.61)
  genes: Cucsa.192720.1
  H2O + 4 Porphobilinogen => 4 NH3 + Hydroxymethylbilane
Uroporphyrinogen-III synthase (EC 4.2.1.75)
  genes: Cucsa.232640.1
  Hydroxymethylbilane <=> H2O + UroporphyrinogenIII
Glutamate-1-semialdehyde aminotransferase (EC 5.4.3.8)
  genes: Cucsa.218620.1
  5-Aminolevulinate <=> L-Glutamate1-semialdehyde
Glutamyl-tRNA reductase (EC 1.2.1.70)
  genes: Cucsa.218710.1, Cucsa.160890.1
  NADP + L-Glutamate1-semialdehyde + GLT-tRNAs <=> NADPH + 2 H+ + Charged-GLT-tRNAs
Glutamyl-tRNA synthetase (EC 6.1.1.17)
  genes: Cucsa.051070.1
  ATP + L-Glutamate + GLT-tRNAs <=> PPi + AMP + H+ + Charged-GLT-tRNAs

Class: Cofactors

MetaCyc pathways covered: tetrapyrrole biosynthesis I (from glutamate)